Protein biosynthesis > ribosome biogenesis > small ribosomal subunit (SSU) > SSU proteome > component RPS19
Davidia involucrata, MapMan bin assignment (PLAZA 5.0)

Identifier: 17.1.3.1.21
Parent bin: Protein biosynthesis > ribosome biogenesis > small ribosomal subunit (SSU) > SSU proteome

Genes assigned to this bin (3):
- Dinv10530
- Dinv10693
- Dinv34955
